Hopanoid biosynthesis in Brunnivagina elsteri CCALA 953

Class: Secondary metabolite biosynthesis. Proteins placed by automatic annotation (unreviewed entries).

Other members. Genes: shc (CK510_00530, A0A2A2TQD6)
